Carbohydrate metabolism > nucleotide sugar biosynthesis > UDP-D-xylose biosynthesis > UDP-D-glucuronic acid decarboxylase
Beta vulgaris, MapMan bin assignment (PLAZA 5.0)

Identifier: 3.13.5.1
Parent bin: Carbohydrate metabolism > nucleotide sugar biosynthesis > UDP-D-xylose biosynthesis

Genes assigned to this bin (3):
- EL10Ac7g17469
- EL10Ac7g15981
- EL10Ac7g17304
